UDP-alpha-D-glucuronate biosynthesis in Garicola koreensis

Class: Nucleotide-sugar biosynthesis. Proteins placed by automatic annotation (unreviewed entries).

Sub-pathway: UDP-alpha-D-glucuronate from UDP-alpha-D-glucose
Step 1 of 1: UDP-glucose 6-dehydrogenase (EC 1.1.1.22). Genes: FHX47_001196 (A0A7W5XKH1)
  UDP-alpha-D-glucose + 2 NAD(+) + H2O = UDP-alpha-D-glucuronate + 2 NADH + 3 H(+) [RHEA:23596]
